Organism: Moesziomyces antarcticus. Proteins placed by automatic annotation (unreviewed entries).

Sub-pathway: (S)-dihydroorotate from bicarbonate
Step 2 of 3: aspartate carbamoyltransferase (EC 2.1.3.2); carbamoyl-phosphate synthase (glutamine-hydrolyzing) (EC 6.3.5.5); carbamoyl-phosphate synthase (ammonia) (EC 6.3.4.16); glutaminase (EC 3.5.1.2). Genes: PAN0_009c3791 (A0A081CFX7)
  carbamoyl phosphate + L-aspartate = N-carbamoyl-L-aspartate + phosphate + H(+) [RHEA:20013]
  hydrogencarbonate + L-glutamine + 2 ATP + H2O = carbamoyl phosphate + L-glutamate + 2 ADP + phosphate + 2 H(+) [RHEA:18633]
  hydrogencarbonate + NH4(+) + 2 ATP = carbamoyl phosphate + 2 ADP + phosphate + 2 H(+) [RHEA:18029]
  L-glutamine + H2O = L-glutamate + NH4(+) [RHEA:15889]

Sub-pathway: orotate from (S)-dihydroorotate (quinone route)
Step 1 of 1: dihydroorotate dehydrogenase (quinone) (EC 1.3.5.2). Genes: PAN0_006d2982 (A0A081CDM1)
  (S)-dihydroorotate + a quinone = orotate + a quinol [RHEA:30187]

Sub-pathway: UMP from orotate
Step 2 of 2: orotidine-5'-phosphate decarboxylase (EC 4.1.1.23). Genes: PaURA3 (PAN0_073d6600, A0A081CNV8)
  orotidine 5'-phosphate + H(+) = UMP + CO2 [RHEA:11596]

Not placed at a step:
Other members. Genes: PSANT_01623 (A0A5C3FHT7), PSANT_00983 (A0A5C3FIN4), PSANT_03444 (A0A5C3FMZ1), PSANT_04274 (A0A5C3FQ64), PSANT_05002 (A0A5C3FS93)

Pathway: UMP biosynthesis via de novo pathway (pyrimidine metabolism) in Moesziomyces antarcticus.
